# Photosynthesis > photophosphorylation > photosystem II > assembly > psbA-translation activator (HCF173)

Organism: Phyllostachys edulis
Source: MapMan bin assignment (PLAZA 5.0)

Genes assigned to this bin (3):
- PH02Gene02803
- PH02Gene14354
- PH02Gene29767

Identifier: 1.1.1.3.19
Parent bin: Photosynthesis > photophosphorylation > photosystem II > assembly
